Protein biosynthesis > organelle machinery > plastidial ribosome
Oryza alta, MapMan bin assignment (PLAZA 5.0)

Identifier: 17.7.2
Parent bin: Protein biosynthesis > organelle machinery
Child terms with annotated genes: Protein biosynthesis > organelle machinery > plastidial ribosome > large ribosomal subunit proteome (47); Protein biosynthesis > organelle machinery > plastidial ribosome > small ribosomal subunit proteome (26); Protein biosynthesis > organelle machinery > plastidial ribosome > plastidial ribosome-associated proteins (12)

Protein biosynthesis > organelle machinery > plastidial ribosome > large ribosomal subunit proteome (47):
GWHGAZTO000221, GWHGAZTO000251, GWHGAZTO001218, GWHGAZTO001673, GWHGAZTO001865, GWHGAZTO003993, GWHGAZTO004238, GWHGAZTO005056, GWHGAZTO005551, GWHGAZTO012363, GWHGAZTO017547, GWHGAZTO020848, GWHGAZTO021495, GWHGAZTO021857, GWHGAZTO021885, GWHGAZTO022824, GWHGAZTO023245, GWHGAZTO023440, GWHGAZTO024075, GWHGAZTO025491, GWHGAZTO027303, GWHGAZTO027435, GWHGAZTO032503, GWHGAZTO034602, GWHGAZTO039831,
GWHGAZTO040098, GWHGAZTO054471, GWHGAZTO056330, GWHGAZTO056566, GWHGAZTO057379, GWHGAZTO057887, GWHGAZTO059027, GWHGAZTO064440, GWHGAZTO068161, GWHGAZTO071488, GWHGAZTO072470, GWHGAZTO073110, GWHGAZTO073686, GWHGAZTO074249, GWHGAZTO076610, GWHGAZTO077185, GWHGAZTO077317, GWHGAZTO081553, GWHGAZTO083507, GWHGAZTO085158, GWHGAZTO088594, GWHGAZTO088918

Protein biosynthesis > organelle machinery > plastidial ribosome > small ribosomal subunit proteome (26):
- GWHGAZTO000970
- GWHGAZTO004388
- GWHGAZTO005438
- GWHGAZTO016914
- GWHGAZTO022603
- GWHGAZTO023725
- GWHGAZTO024991
- GWHGAZTO026215
- GWHGAZTO026878
- GWHGAZTO027565
- GWHGAZTO029942
- GWHGAZTO032268
- GWHGAZTO033094
- GWHGAZTO046508
- GWHGAZTO050535
- GWHGAZTO056726
- GWHGAZTO068653
- GWHGAZTO073909
- GWHGAZTO075009
- GWHGAZTO076158
- GWHGAZTO076767
- GWHGAZTO077422
- GWHGAZTO079628
- GWHGAZTO082106
- GWHGAZTO093400
- GWHGAZTO097024

Protein biosynthesis > organelle machinery > plastidial ribosome > plastidial ribosome-associated proteins (12):
- GWHGAZTO078862
- GWHGAZTO034660
- GWHGAZTO019494
- GWHGAZTO027680
- GWHGAZTO083569
- GWHGAZTO036834
- GWHGAZTO034157
- GWHGAZTO029171
- GWHGAZTO077532
- GWHGAZTO083104
- GWHGAZTO083898
- GWHGAZTO085720
